Pathway: Protein export - Cyanobacterium stanieri
KEGG pathway csn03060
Organism: Cyanobacterium stanieri (Prokaryotes > Bacteria > Cyanobacteriota > Cyanobacterium)
Derived from the reference map by orthology, which does not show that the pathway is active here.
Class: Genetic Information Processing > Folding, sorting and degradation

[Genes]
- Cyast_2179: protein translocase subunit secY/sec61 alpha [K03076]
- Cyast_2280: preprotein translocase, SecE subunit [K03073]
- Cyast_0318: preprotein translocase, SecG subunit [K03075]
- Cyast_2248: protein-export membrane protein SecD [K03072]
- Cyast_2249: protein translocase subunit secF [K03074]
- Cyast_0731: membrane protein insertase, YidC/Oxa1 family [K03217]
- Cyast_0478: protein translocase subunit secA [K03070; EC 7.4.2.8]
- Cyast_1507: signal recognition particle subunit FFH/SRP54 (srp54) [K03106; EC 3.6.5.4]
- Cyast_R0018: RNA component of signal recognition particle [K01983]
- Cyast_1858: signal recognition particle-docking protein FtsY [K03110]
- Cyast_0519: arsenite efflux ATP-binding protein ArsA [K01551; EC 7.3.2.7, 7.3.-.-]
- Cyast_1159: Sec-independent protein translocase TatA [K03116]
- Cyast_0450: twin-arginine translocation protein, TatA/E family subunit [K03116]
- Cyast_2198: Sec-independent protein translocase TatC [K03118]
- Cyast_1355: signal peptidase I [K03100; EC 3.4.21.89]
- Cyast_0510: signal peptidase I [K03100; EC 3.4.21.89]
- Cyast_1941: signal peptidase II [K03101; EC 3.4.23.36]
